One subsystem of Hypericibacter-adhaerens (paromita98/RECONSTRUCTION-OF-GENOME-SCALE-METABOLIC-MODEL), a genome-scale metabolic model of Hypericibacter adhaerens: 7 reactions and 1 gene.

reaction | equation | compartment | EC | gene rule | PMID
glycerol-3-phosphate dehydrogenase (menaquinone 7) | Glycerol-3-phosphate + Menaquinone 7 -> Glycerone-phosphate + mql7 | cytosol | 1.1.5.3 | NZ_CP042582_1_4623263_4621779 | -
sn-glycerol 3-phosphate:ubiquinone-8 oxidoreductase | Glycerol-3-phosphate + Ubiquinone-8 -> Glycerone-phosphate + Ubiquinol-8 | cytosol | 1.1.5.3 | NZ_CP042582_1_4623263_4621779 | -
glycerol-3-phosphate dehydrogenase (menaquinone-8) | Glycerol-3-phosphate + Menaquinone 8 -> Glycerone-phosphate + Menaquinol 8 | cytosol | 1.1.5.3 | NZ_CP042582_1_4623263_4621779 | -
anaerobic glycerol-3-phosphate dehydrogenase | Glycerol-3-phosphate + 2-Demethylmenaquinone 8 -> Glycerone-phosphate + 2-Demethylmenaquinol 8 | cytosol | 1.1.5.3 | NZ_CP042582_1_4623263_4621779 | -
glycerol-3-phosphate dehydrogenase (methylmenaquinone 7) | Glycerol-3-phosphate + methylmenaquinone 7 -> Glycerone-phosphate + methymenaquinol 7 | cytosol | 1.1.5.3 | NZ_CP042582_1_4623263_4621779 | -
sn-glycerol 3-phosphate:ubiquinone oxidoreductase | Glycerol-3-phosphate + Q -> Glycerone-phosphate + QH2 | cytosol | 1.1.5.3 | NZ_CP042582_1_4623263_4621779 | -
sn-glycerol 3-phosphate:quinone oxidoreductase | Glycerol-3-phosphate + Chinone -> Glycerone-phosphate + Quinol | cytosol | 1.1.5.3 | NZ_CP042582_1_4623263_4621779 | -

Subsystem: nitrate reduction IX (dissimilatory)